A KEGG organism pathway
Organism: Candidatus Hamiltonella defensa (Acyrthosiphon pisum) (Prokaryotes > Bacteria > Enterobacteria > Williamhamiltonella)
The steps and any description are KEGG's general ones. This genome's genes are matched to them by orthology.

[Reactions]
- L-Glutamine => Carbamoyl phosphate. 2 ATP + L-Glutamine + HCO3- + H2O <=> 2 ADP + Orthophosphate + L-Glutamate + Carbamoyl phosphate (R00575, EC 6.3.5.5). Catalysed by carbamoyl-phosphate synthase large subunit: carB (HDEF_0108); carbamoyl-phosphate synthase small subunit: carA (HDEF_0107).
- L-Glutamine => Ammonia. L-Glutamine + H2O <=> L-Glutamate + Ammonia (R00256, EC 6.3.5.5). Catalysed by carbamoyl-phosphate synthase large subunit: carB; carbamoyl-phosphate synthase small subunit: carA.
- 2-Oxoglutarate => L-Glutamate. L-Alanine + 2-Oxoglutarate <=> Pyruvate + L-Glutamate (R00258, EC 2.6.1.2). Catalysed by alanine-synthesizing transaminase: aspC_2 (HDEF_1823).
- 2-Oxoglutarate => L-Glutamate. L-Aspartate + 2-Oxoglutarate <=> Oxaloacetate + L-Glutamate (R00355, EC 2.6.1.1). Catalysed by aspartate aminotransferase: aspC_1 (HDEF_0100).

The pathway described above: Arginine biosynthesis - Candidatus Hamiltonella defensa (Acyrthosiphon pisum)
KEGG pathway hde00220
Class: Metabolism > Amino acid metabolism
